Entner-Doudoroff pathway in Alloyangia pacifica

Class: Carbohydrate metabolism. Proteins placed by automatic annotation (unreviewed entries).

Member: phosphogluconate dehydratase (EC 4.2.1.12). Genes: edd (SAMN04488050_102371, A0A1I6QV96)
  6-phospho-D-gluconate = 2-dehydro-3-deoxy-6-phospho-D-gluconate + H2O [RHEA:17277]
